CMP phosphorylation

Organism: Nelumbo nucifera
Source: SacredlotusCyc enzyme list, placed on PMN pathways by enzyme name (computationally predicted pathway/genome database)

Identifier: PWY-7205
Pathway class: Pyrimidine Nucleotide Salvage
Part of: superpathway of pyrimidine ribonucleosides salvage
Linked pathways: CMP -> pyrimidine ribonucleosides salvage I
Evidence in the reference record: experimental

Reactions in order:
1. ATP + CMP <=> ADP + CDP (EC 2.7.4.14, 2.7.4.25; RXN-11832)
   enzyme: CMP kinase, encoded by LOC104598600, LOC104609882, LOC104603923, LOC104606422
2. ATP + CDP => ADP + CTP (EC 2.7.4.6; CDPKIN-RXN)
   no enzyme is linked to this step in the database

Genes (4): LOC104598600, LOC104609882, LOC104603923, LOC104606422
